Pentose phosphate pathway in Chryseobacterium piperi

Class: Carbohydrate degradation. Proteins placed by automatic annotation (unreviewed entries).

Sub-pathway: D-glyceraldehyde 3-phosphate and beta-D-fructose 6-phosphate from D-ribose 5-phosphate and D-xylulose 5-phosphate (non-oxidative stage)
Step 2 of 3: transaldolase (EC 2.2.1.2). Genes: tal (IQ37_03850, A0A086BLI4)
  D-sedoheptulose 7-phosphate + D-glyceraldehyde 3-phosphate = D-erythrose 4-phosphate + beta-D-fructose 6-phosphate [RHEA:17053]

Sub-pathway: D-ribulose 5-phosphate from D-glucose 6-phosphate (oxidative stage)
Step 2 of 3: 6-phosphogluconolactonase (EC 3.1.1.31). Genes: pgl (IQ37_09155, A0A086BIS0)
  6-phospho-D-glucono-1,5-lactone + H2O = 6-phospho-D-gluconate + H(+) [RHEA:12556]
Step 3 of 3: phosphogluconate dehydrogenase (NADP(+)-dependent, decarboxylating) (EC 1.1.1.44). Genes: IQ37_09145 (A0A086BIR9)
  6-phospho-D-gluconate + NADP(+) = D-ribulose 5-phosphate + CO2 + NADPH [RHEA:10116]
